Organism: Vigna radiata
Source: PlantRegMap
Method: promoter motif matches that lie in conserved elements or pass the FunTFBS conservation filter

Targets with a functional binding site (FunTFBS) (18):
Vradi07g03620, Vradi03g04980, Vradi05g23550, Vradi10g01790, Vradi03g01300, Vradi06g08230, Vradi05g20270, Vradi0198s00130, Vradi02g01610, Vradi10g06170, Vradi08g04380, Vradi01g09700, Vradi09g07000, Vradi07g07320, Vradi01g14170, Vradi05g20280, Vradi0337s00020, Vradi10g03390

Targets with a motif in a conserved element (178):
Vradi05g01200, Vradi05g08660, Vradi10g12790, Vradi0473s00050, Vradi0337s00030, Vradi0216s00070, Vradi06g04300, Vradi06g03780, Vradi06g06180, Vradi05g13530, Vradi05g13320, Vradi07g11920, Vradi11g06500, Vradi03g05940, Vradi05g09190, Vradi0183s00200, Vradi04g06850, Vradi09g02470, Vradi09g00950, Vradi08g02860, Vradi03g00080, Vradi01g05330, Vradi11g13050, Vradi0100s00070, Vradi0273s00220,
Vradi06g03580, Vradi06g16780, Vradi02g13280, Vradi05g02080, Vradi05g04800, Vradi0349s00150, Vradi08g16750, Vradi03g02810, Vradi09g00040, Vradi0129s00200, Vradi02g07100, Vradi11g03430, Vradi05g14180, Vradi11g09020, Vradi0083s00070, Vradi06g00220, Vradi02g12700, Vradi04g11500, Vradi01g03650, Vradi05g13700, Vradi0332s00030, Vradi06g14390, Vradi0083s01250, Vradi09g05650, Vradi0364s00090,
Vradi04g01640, Vradi06g15120, Vradi02g03190, Vradi0380s00060, Vradi06g05550, Vradi06g15840, Vradi02g13910, Vradi0111s00330, Vradi05g16390, Vradi06g03250, Vradi08g23270, Vradi11g03130, Vradi05g19350, Vradi07g03990, Vradi06g02520, Vradi01g04100, Vradi07g16480, Vradi06g01630, Vradi02g03690, Vradi02g05590, Vradi03g09200, Vradi02g06350, Vradi02g03640, Vradi0349s00140, Vradi04g06470,
Vradi0207s00060, Vradi05g22960, Vradi05g23170, Vradi09g04600, Vradi08g09380, Vradi02g05850, Vradi05g03040, Vradi07g18800, Vradi06g05720, Vradi09g09790, Vradi0179s00350, Vradi0380s00180, Vradi07g25130, Vradi03g08700, Vradi01g04560, Vradi02g02830, Vradi06g03720, Vradi0208s00020, Vradi05g20810, Vradi11g01090, Vradi03g06750, Vradi05g13400, Vradi05g08940, Vradi07g31010, Vradi0153s00380,
Vradi11g07460, Vradi0023s00660, Vradi05g17830, Vradi06g06650, Vradi01g10390, Vradi07g04420, Vradi0007s00300, Vradi06g11270, Vradi02g14060, Vradi0171s00170, Vradi0007s01760, Vradi03g01800, Vradi07g09400, Vradi02g12100, Vradi04g11240, Vradi05g20920, Vradi04g05890, Vradi0007s02160, Vradi05g23580, Vradi0158s00440, Vradi0111s00140, Vradi01g11180, Vradi06g05840, Vradi05g00540, Vradi07g15890,
Vradi0338s00070, Vradi03g06740, Vradi04g08170, Vradi05g20910, Vradi05g03760, Vradi07g15130, Vradi03g02180, Vradi08g04740, Vradi02g00230, Vradi02g04410, Vradi06g05890, Vradi0158s00140, Vradi0363s00060, Vradi0167s00210, Vradi09g03470, Vradi11g01110, Vradi0337s00010, Vradi03g01230, Vradi04g03140, Vradi01g13470, Vradi06g15880, Vradi04g09890, Vradi02g13310, Vradi0154s00430, Vradi07g10700,
Vradi05g15040, Vradi06g16700, Vradi11g01700, Vradi01g08720, Vradi02g10680, Vradi05g09250, Vradi10g09360, Vradi03g00150, Vradi02g10480, Vradi10g05200, Vradi0215s00320, Vradi02g01110, Vradi10g03400, Vradi0083s01320, Vradi04g03590, Vradi09g02480, Vradi05g18270, Vradi03g08980, Vradi02g06120, Vradi10g05540, Vradi0351s00060, Vradi02g05630, Vradi02g09260, Vradi01g07120, Vradi08g01830,
Vradi0161s00110, Vradi04g03830, Vradi11g01540

Regulon: Vradi07g16660 targets
